Valine, leucine and isoleucine degradation - Remersonia thermophila
KEGG pathway rthe00280
Organism: Remersonia thermophila (Eukaryotes > Fungi > Ascomycetes > Sordariomycetes)
Derived from the reference map by orthology, which does not show that the pathway is active here.
Class: Metabolism > Amino acid metabolism

Leucine degradation, leucine => acetoacetate + acetyl-CoA (module M00036, complete in this genome)
1) L-Leucine <=> 4-Methyl-2-oxopentanoate. L-Leucine + 2-Oxoglutarate <=> 4-Methyl-2-oxopentanoate + L-Glutamate (R01090, EC 2.6.1.42). Catalysed by branched-chain amino acid aminotransferase: VTJ83DRAFT_3612 (98124654), VTJ83DRAFT_4650 (98125807), VTJ83DRAFT_5486 (98126735), VTJ83DRAFT_758 (98129061).
2) 4-Methyl-2-oxopentanoate + Enzyme N6-(lipoyl)lysine => [Dihydrolipoyllysine-residue (2-methylpropanoyl)transferase] S-(3-methylbutanoyl)dihydrolipoyllysine. 4-Methyl-2-oxopentanoate + Thiamin diphosphate <=> 3-Methyl-1-hydroxybutyl-ThPP + CO2 (R07601, EC 1.2.4.4). Catalysed by 2-oxoisovalerate dehydrogenase E1 component subunit alpha: VTJ83DRAFT_7124 (98128556); 2-oxoisovalerate dehydrogenase E1 component subunit beta: VTJ83DRAFT_7302 (98128754). Then: 3-Methyl-1-hydroxybutyl-ThPP + Enzyme N6-(lipoyl)lysine <=> [Dihydrolipoyllysine-residue (2-methylpropanoyl)transferase] S-(3-methylbutanoyl)dihydrolipoyllysine + Thiamin diphosphate (R07602, EC 1.2.4.4). Catalysed by 2-oxoisovalerate dehydrogenase E1 component subunit alpha: VTJ83DRAFT_7124; 2-oxoisovalerate dehydrogenase E1 component subunit beta: VTJ83DRAFT_7302.
3) [Dihydrolipoyllysine-residue (2-methylpropanoyl)transferase] S-(3-methylbutanoyl)dihydrolipoyllysine => 3-Methylbutanoyl-CoA + Enzyme N6-(dihydrolipoyl)lysine. 3-Methylbutanoyl-CoA + Enzyme N6-(dihydrolipoyl)lysine <=> CoA + [Dihydrolipoyllysine-residue (2-methylpropanoyl)transferase] S-(3-methylbutanoyl)dihydrolipoyllysine (R04097, EC 2.3.1.168). Catalysed by 2-oxoisovalerate dehydrogenase E2 component (dihydrolipoyl transacylase): VTJ83DRAFT_2005 (98122872).
4) Enzyme N6-(dihydrolipoyl)lysine => Enzyme N6-(lipoyl)lysine. Enzyme N6-(dihydrolipoyl)lysine + NAD+ <=> Enzyme N6-(lipoyl)lysine + NADH + H+ (R07618, EC 1.8.1.4). Catalysed by dihydrolipoyl dehydrogenase: VTJ83DRAFT_2978 (98123951).
5) From the product of step 3: 3-Methylbutanoyl-CoA => 3-Methylcrotonyl-CoA. 3-Methylbutanoyl-CoA + FAD <=> 3-Methylcrotonyl-CoA + FADH2 (R04095, EC 1.3.8.7). Catalysed by acyl-CoA dehydrogenase: VTJ83DRAFT_1906 (98122761).
6) 3-Methylcrotonyl-CoA => 3-Methylglutaconyl-CoA. ATP + 3-Methylcrotonyl-CoA + HCO3- <=> ADP + Orthophosphate + 3-Methylglutaconyl-CoA (R04138, EC 6.4.1.4). Catalysed by 3-methylcrotonyl-CoA carboxylase alpha subunit: VTJ83DRAFT_3713 (98124766); 3-methylcrotonyl-CoA carboxylase beta subunit: VTJ83DRAFT_1755 (98122593).
7) 3-Methylglutaconyl-CoA <=> (S)-3-Hydroxy-3-methylglutaryl-CoA. (S)-3-Hydroxy-3-methylglutaryl-CoA <=> 3-Methylglutaconyl-CoA + H2O (R02085, EC 4.2.1.18). Catalysed by methylglutaconyl-CoA hydratase: VTJ83DRAFT_6046 (98127358).
8) (S)-3-Hydroxy-3-methylglutaryl-CoA => Acetoacetate. (S)-3-Hydroxy-3-methylglutaryl-CoA <=> Acetyl-CoA + Acetoacetate (R01360, EC 4.1.3.4). Catalysed by hydroxymethylglutaryl-CoA lyase: VTJ83DRAFT_6863 (98128265).

Further reactions
3-Methyl-2-oxobutanoic acid + Thiamin diphosphate => 2-Methyl-1-hydroxypropyl-ThPP. 3-Methyl-2-oxobutanoic acid + Thiamin diphosphate <=> 2-Methyl-1-hydroxypropyl-ThPP + CO2 (R07599, EC 1.2.4.4). Catalysed by 2-oxoisovalerate dehydrogenase E1 component subunit alpha: VTJ83DRAFT_7124; 2-oxoisovalerate dehydrogenase E1 component subunit beta: VTJ83DRAFT_7302.
2-Methyl-1-hydroxypropyl-ThPP + Enzyme N6-(lipoyl)lysine <=> [Dihydrolipoyllysine-residue (2-methylpropanoyl)transferase] S-(2-methylpropanoyl)dihydrolipoyllysine + Thiamin diphosphate (R07600, EC 1.2.4.4). Catalysed by 2-oxoisovalerate dehydrogenase E1 component subunit alpha: VTJ83DRAFT_7124; 2-oxoisovalerate dehydrogenase E1 component subunit beta: VTJ83DRAFT_7302.
(S)-3-Methyl-2-oxopentanoic acid + Thiamin diphosphate => 2-Methyl-1-hydroxybutyl-ThPP. (S)-3-Methyl-2-oxopentanoic acid + Thiamin diphosphate <=> 2-Methyl-1-hydroxybutyl-ThPP + CO2 (R07603, EC 1.2.4.4). Catalysed by 2-oxoisovalerate dehydrogenase E1 component subunit alpha: VTJ83DRAFT_7124; 2-oxoisovalerate dehydrogenase E1 component subunit beta: VTJ83DRAFT_7302.
Enzyme N6-(lipoyl)lysine + 2-Methyl-1-hydroxybutyl-ThPP => [Dihydrolipoyllysine-residue (2-methylpropanoyl)transferase] S-(2-methylbutanoyl)dihydrolipoyllysine + Thiamin diphosphate. 2-Methyl-1-hydroxybutyl-ThPP + Enzyme N6-(lipoyl)lysine <=> [Dihydrolipoyllysine-residue (2-methylpropanoyl)transferase] S-(2-methylbutanoyl)dihydrolipoyllysine + Thiamin diphosphate (R07604, EC 1.2.4.4). Catalysed by 2-oxoisovalerate dehydrogenase E1 component subunit alpha: VTJ83DRAFT_7124; 2-oxoisovalerate dehydrogenase E1 component subunit beta: VTJ83DRAFT_7302.
[Dihydrolipoyllysine-residue (2-methylpropanoyl)transferase] S-(2-methylbutanoyl)dihydrolipoyllysine => (S)-2-Methylbutanoyl-CoA + Enzyme N6-(dihydrolipoyl)lysine. (S)-2-Methylbutanoyl-CoA + Enzyme N6-(dihydrolipoyl)lysine <=> CoA + [Dihydrolipoyllysine-residue (2-methylpropanoyl)transferase] S-(2-methylbutanoyl)dihydrolipoyllysine (R03174, EC 2.3.1.168). Catalysed by 2-oxoisovalerate dehydrogenase E2 component (dihydrolipoyl transacylase): VTJ83DRAFT_2005.
(S)-2-Methylbutanoyl-CoA => 2-Methylbut-2-enoyl-CoA. (S)-2-Methylbutanoyl-CoA + Acceptor <=> 2-Methylbut-2-enoyl-CoA + Reduced acceptor (R03172, EC 1.3.8.5, 1.3.8.7). Catalysed by acyl-CoA dehydrogenase: VTJ83DRAFT_1906; short-chain 2-methylacyl-CoA dehydrogenase: VTJ83DRAFT_4589 (98125738).
2-Methylbut-2-enoyl-CoA => (2S,3S)-3-Hydroxy-2-methylbutanoyl-CoA. (2S,3S)-3-Hydroxy-2-methylbutanoyl-CoA <=> 2-Methylbut-2-enoyl-CoA + H2O (R04204, EC 4.2.1.17). Catalysed by enoyl-CoA hydratase: VTJ83DRAFT_1192 (98121968).
2-Methylacetoacetyl-CoA => Propanoyl-CoA + Acetyl-CoA. Propanoyl-CoA + Acetyl-CoA <=> CoA + 2-Methylacetoacetyl-CoA (R00927, EC 2.3.1.16). Catalysed by acetyl-CoA acyltransferase 1: VTJ83DRAFT_5234 (98126456), VTJ83DRAFT_5325 (98126557), VTJ83DRAFT_5436 (98126680).
Acetyl-CoA <=> Acetoacetyl-CoA. 2 Acetyl-CoA <=> CoA + Acetoacetyl-CoA (R00238, EC 2.3.1.16, 2.3.1.9). Catalysed by acetyl-CoA C-acetyltransferase: VTJ83DRAFT_5057 (98126259), VTJ83DRAFT_617 (98127495); acetyl-CoA acyltransferase 1: VTJ83DRAFT_5234, VTJ83DRAFT_5325, VTJ83DRAFT_5436.
Acetyl-CoA + Acetoacetyl-CoA => (S)-3-Hydroxy-3-methylglutaryl-CoA. (S)-3-Hydroxy-3-methylglutaryl-CoA + CoA <=> Acetyl-CoA + H2O + Acetoacetyl-CoA (R01978, EC 2.3.3.10). Catalysed by hydroxymethylglutaryl-CoA synthase: VTJ83DRAFT_5585 (98126845).
[Dihydrolipoyllysine-residue (2-methylpropanoyl)transferase] S-(2-methylpropanoyl)dihydrolipoyllysine => 2-Methylpropanoyl-CoA + Enzyme N6-(dihydrolipoyl)lysine. 2-Methylpropanoyl-CoA + Enzyme N6-(dihydrolipoyl)lysine <=> CoA + [Dihydrolipoyllysine-residue (2-methylpropanoyl)transferase] S-(2-methylpropanoyl)dihydrolipoyllysine (R02662, EC 2.3.1.168). Catalysed by 2-oxoisovalerate dehydrogenase E2 component (dihydrolipoyl transacylase): VTJ83DRAFT_2005.
2-Methylpropanoyl-CoA => 2-Methylprop-2-enoyl-CoA. 2-Methylpropanoyl-CoA + Acceptor <=> 2-Methylprop-2-enoyl-CoA + Reduced acceptor (R02661, EC 1.3.8.5, 1.3.8.7). Catalysed by acyl-CoA dehydrogenase: VTJ83DRAFT_1906; short-chain 2-methylacyl-CoA dehydrogenase: VTJ83DRAFT_4589.
2-Methylprop-2-enoyl-CoA => (S)-3-Hydroxyisobutyryl-CoA. 2-Methylprop-2-enoyl-CoA + H2O <=> (S)-3-Hydroxyisobutyryl-CoA (R04224, EC 4.2.1.17). Catalysed by enoyl-CoA hydratase: VTJ83DRAFT_1192.
(S)-3-Hydroxyisobutyryl-CoA => (S)-3-Hydroxyisobutyrate. (S)-3-Hydroxyisobutyryl-CoA + H2O <=> CoA + (S)-3-Hydroxyisobutyrate (R05064, EC 3.1.2.4). Catalysed by 3-hydroxyisobutyryl-CoA hydrolase: VTJ83DRAFT_3448 (98124471).
(S)-3-Hydroxyisobutyrate <=> (S)-Methylmalonate semialdehyde. (S)-3-Hydroxyisobutyrate + NAD+ <=> (S)-Methylmalonate semialdehyde + NADH + H+ (R05066, EC 1.1.1.31). Catalysed by 3-hydroxyisobutyrate dehydrogenase: VTJ83DRAFT_4362 (98125487); 3-hydroxyisobutyrate/3-hydroxypropionate dehydrogenase: VTJ83DRAFT_4567 (98125714).
(S)-Methylmalonate semialdehyde => Methylmalonate. (S)-Methylmalonate semialdehyde + NAD+ + H2O <=> Methylmalonate + NADH + H+ (R03869, EC 1.2.1.3). Catalysed by aldehyde dehydrogenase (NAD+): VTJ83DRAFT_1011 (98121768), VTJ83DRAFT_6328 (98127671), VTJ83DRAFT_6996 (98128412).
Methylmalonate => (R)-Methylmalonyl-CoA. Methylmalonate + CoA + ATP <=> (R)-Methylmalonyl-CoA + AMP + Diphosphate (R03383, EC 6.2.1.-). Catalysed by malonyl-CoA/methylmalonyl-CoA synthetase: VTJ83DRAFT_422 (98125329).
3-Methylcrotonyl-CoA <=> 3-Hydroxyisovaleryl-CoA. 3-Hydroxyisovaleryl-CoA <=> 3-Methylcrotonyl-CoA + H2O (R04137, EC 4.2.1.17). Catalysed by enoyl-CoA hydratase: VTJ83DRAFT_1192.
Acetoacetate <=> Acetoacetyl-CoA. Succinyl-CoA + Acetoacetate <=> Succinate + Acetoacetyl-CoA (R00410, EC 2.8.3.5). Catalysed by 3-oxoacid CoA-transferase: VTJ83DRAFT_3300 (98124308), VTJ83DRAFT_3314 (98124323).
Acetoacetate => Acetoacetyl-CoA. ATP + Acetoacetate + CoA <=> AMP + Diphosphate + Acetoacetyl-CoA (R01357, EC 6.2.1.16). Catalysed by acetoacetyl-CoA synthetase: VTJ83DRAFT_5824 (98127111), VTJ83DRAFT_844 (98129176).
L-Valine <=> 3-Methyl-2-oxobutanoic acid. L-Valine + 2-Oxoglutarate <=> 3-Methyl-2-oxobutanoic acid + L-Glutamate (R01214, EC 2.6.1.42). Catalysed by branched-chain amino acid aminotransferase: VTJ83DRAFT_3612, VTJ83DRAFT_4650, VTJ83DRAFT_5486, VTJ83DRAFT_758.
2-Methyl-3-oxopropanoate => Propanoyl-CoA. 2-Methyl-3-oxopropanoate + CoA + NAD+ <=> Propanoyl-CoA + CO2 + NADH + H+ (R00922, EC 1.2.1.27). Catalysed by malonate-semialdehyde dehydrogenase (acetylating) / methylmalonate-semialdehyde dehydrogenase: VTJ83DRAFT_585 (98127139).
L-Isoleucine => (S)-3-Methyl-2-oxopentanoic acid. L-Isoleucine + H2O + Oxygen <=> (S)-3-Methyl-2-oxopentanoic acid + Ammonia + Hydrogen peroxide (R02197, EC 1.4.3.2). Catalysed by L-amino-acid oxidase: VTJ83DRAFT_4075 (98125168).
L-Isoleucine <=> (S)-3-Methyl-2-oxopentanoic acid. L-Isoleucine + 2-Oxoglutarate <=> (S)-3-Methyl-2-oxopentanoic acid + L-Glutamate (R02199, EC 2.6.1.42). Catalysed by branched-chain amino acid aminotransferase: VTJ83DRAFT_3612, VTJ83DRAFT_4650, VTJ83DRAFT_5486, VTJ83DRAFT_758.
L-3-Aminoisobutanoate <=> (S)-Methylmalonate semialdehyde. L-3-Aminoisobutanoate + 2-Oxoglutarate <=> (S)-Methylmalonate semialdehyde + L-Glutamate (R04188, EC 2.6.1.22). Catalysed by 4-aminobutyrate aminotransferase / (S)-3-amino-2-methylpropionate transaminase: VTJ83DRAFT_2500 (98123422).

Modules complete in this genome
Leucine degradation, leucine => acetoacetate + acetyl-CoA (M00036)
